Organism: Chlamydomonas reinhardtii
Source: MapMan bin assignment (MapMan 3, JGI v5.5)

Betaine (1):
CHLRE_12g500150v5

MapMan bin: fermentation > aldehyde dehydrogenase;fermentation > LDH;secondary metabolism > N misc
Parent bin: fermentation > aldehyde dehydrogenase;fermentation > LDH;secondary metabolism
Child terms with annotated genes: fermentation > aldehyde dehydrogenase;fermentation > LDH;secondary metabolism > N misc > betaine (1)
